Pyrimidine metabolism in Carnobacterium iners LMG26642
Subsystem of EMBL GEMs Carnobacterium iners LMG26642, a genome-scale metabolic model of Carnobacterium iners LMG26642. It holds 4 reactions and 3 genes.
The model file names no subsystems; reactions are grouped by the subsystem or pathway that their identifiers have in BiGG, VMH, KEGG or MetaCyc, so a group may be only a fragment of its pathway.

- DCMP + H+ + H2O <-> DUMP + Ammonium in the cytosol. DCMP deaminase (EC 3.5.4.12), encoded by WP_085560183.1.
- Cytosine + Alpha-D-Ribose 1-phosphate -> Cytidine + Phosphate in the cytosol. Pyrimidine-nucleoside phosphorylase (cytosine) (EC 2.4.2.2), encoded by WP_085559468.1.
- Cytidine + ITP -> CMP + H+ + IDP in the cytosol. ITP:cytidine 5'-phosphotransferase (EC 2.7.1.48), encoded by WP_085560210.1.
- ITP + Uridine -> H+ + IDP + UMP in the cytosol. Uridine kinase (ITP:Uridine) (EC 2.7.1.48), encoded by WP_085560210.1.